Glycolysis / Gluconeogenesis in Sphingomonas indica Dd16
Subsystem of EMBL GEMs Sphingomonas indica Dd16, a genome-scale metabolic model of Sphingomonas indica Dd16. It holds 17 reactions and 18 genes.
The model file names no subsystems; reactions are grouped by the subsystem or pathway that their identifiers have in BiGG, VMH, KEGG or MetaCyc, so a group may be only a fragment of its pathway.

1. Alcohol dehydrogenase (ethanol, NADP), EC 1.1.1.1, 1.1.1.184, 1.1.1.2
   Ethanol + NADP+ <-> Acetaldehyde + H+ + NADPH  (cytosol)
   Genes: WP_085217724.1 or WP_085218501.1

2. Enolase, EC 4.2.1.11
   D-Glycerate 2-phosphate <-> H2O + Phosphoenolpyruvate  (cytosol)
   Genes: WP_085218738.1

3. Pyruvate kinase, EC 2.7.1.40
   ADP + H+ + Phosphoenolpyruvate -> ATP + Pyruvate  (cytosol)
   Genes: WP_085218087.1 or WP_085218772.1

4. Glucose 6 phosphate isomerase, EC 5.3.1.9
   Beta D glucose 6 phosphate <-> D-Fructose 6-phosphate  (cytosol)
   Genes: WP_085217266.1

5. Phosphofructokinase, EC 2.7.1.11
   ATP + D-Fructose 6-phosphate -> ADP + D-Fructose 1,6-bisphosphate + H+  (cytosol)
   Genes: WP_085217909.1

6. Fructose-bisphosphate aldolase, EC 4.1.2.13
   D-Fructose 1,6-bisphosphate <-> Dihydroxyacetone phosphate + Glyceraldehyde 3-phosphate  (cytosol)
   Genes: WP_085216979.1

7. Triose-phosphate isomerase, EC 5.3.1.1
   Dihydroxyacetone phosphate <-> Glyceraldehyde 3-phosphate  (cytosol)
   Genes: WP_085216981.1 or WP_085218914.1

8. Glyceraldehyde-3-phosphate dehydrogenase, EC 1.2.1.59
   Glyceraldehyde 3-phosphate + NAD+ + Phosphate <-> 3-Phospho-D-glyceroyl phosphate + H+ + NADH  (cytosol)
   Genes: WP_085216982.1

9. Phosphoglycerate kinase, EC 2.7.2.3
   3-Phospho-D-glycerate + ATP <-> 3-Phospho-D-glyceroyl phosphate + ADP  (cytosol)
   Genes: WP_085216981.1

10. Fructose-bisphosphatase, EC 3.1.3.11
   D-Fructose 1,6-bisphosphate + H2O -> D-Fructose 6-phosphate + Phosphate  (cytosol)
   Genes: WP_085219477.1 or WP_085219555.1

11. Glucose-6-phosphate isomerase, EC 5.3.1.9
   D-Glucose 6-phosphate <-> D-Fructose 6-phosphate  (cytosol)
   Genes: WP_085217266.1

12. Hexokinase (D-glucose:ATP), EC 2.7.1.2
   ATP + D-Glucose -> ADP + D-Glucose 6-phosphate + H+  (cytosol)
   Genes: WP_085218434.1

13. PEPCK re, EC 4.1.1.32
   GTP + Oxaloacetate -> CO2 + GDP + Phosphoenolpyruvate  (cytosol)
   Genes: WP_085219302.1

14. Phosphoglycerate mutase, EC 5.4.2.12
   D-Glycerate 2-phosphate <-> 3-Phospho-D-glycerate  (cytosol)
   Genes: WP_085217702.1 or WP_085218187.1

15. Glycogen phosphorylase
   Glycogen + Phosphate -> D-Glucose 1-phosphate  (cytosol)

16. Glucose-1-phosphate adenylyltransferase, EC 2.7.7.27
   ATP + D-Glucose 1-phosphate + H+ -> ADPglucose + Diphosphate  (cytosol)
   Genes: WP_085218004.1

17. Glycogen synthase (ADPGlc), EC 2.4.1.21
   ADPglucose -> ADP + Glycogen + H+  (cytosol)